Pentose phosphate pathway in Paracoccus gahaiensis

Class: Carbohydrate degradation. Proteins placed by automatic annotation (unreviewed entries).

Sub-pathway: D-ribose 5-phosphate from D-ribulose 5-phosphate (non-oxidative stage)
Step 1 of 1: ribose-5-phosphate isomerase (EC 5.3.1.6). Genes: rpiA (FA743_05420, A0A4U0RCC1)
  aldehydo-D-ribose 5-phosphate = D-ribulose 5-phosphate [RHEA:14657]

Sub-pathway: D-glyceraldehyde 3-phosphate and beta-D-fructose 6-phosphate from D-ribose 5-phosphate and D-xylulose 5-phosphate (non-oxidative stage)
Step 2 of 3: transaldolase (EC 2.2.1.2). Genes: fsa (FA743_07290, A0A4U0RBK0)
  D-sedoheptulose 7-phosphate + D-glyceraldehyde 3-phosphate = D-erythrose 4-phosphate + beta-D-fructose 6-phosphate [RHEA:17053]

Sub-pathway: D-ribulose 5-phosphate from D-glucose 6-phosphate (oxidative stage)
Step 1 of 3: glucose-6-phosphate dehydrogenase (NADP(+)) (EC 1.1.1.49); glucose-6-phosphate dehydrogenase [NAD(P)(+)] (EC 1.1.1.363). Genes: zwf (FA743_05720, A0A4U0RCD5)
  D-glucose 6-phosphate + NADP(+) = 6-phospho-D-glucono-1,5-lactone + NADPH + H(+) [RHEA:15841]
Step 2 of 3: 6-phosphogluconolactonase (EC 3.1.1.31). Genes: pgl (FA743_05725, A0A4U0REC8)
  6-phospho-D-glucono-1,5-lactone + H2O = 6-phospho-D-gluconate + H(+) [RHEA:12556]
